L-lysine biosynthesis via DAP pathway in Paulinella micropora

Class: Amino-acid biosynthesis. Proteins placed by automatic annotation (unreviewed entries).

Sub-pathway: (S)-tetrahydrodipicolinate from L-aspartate
Step 1 of 4: aspartate kinase (EC 2.7.2.4). Genes: lysC (PMYN1_Chma398, A0A1L5YBZ7)
  L-aspartate + ATP = 4-phospho-L-aspartate + ADP [RHEA:23776]
Step 2 of 4: aspartate-semialdehyde dehydrogenase (EC 1.2.1.11). Genes: asd (PMYN1_Chma393, A0A1S6YI75)
  L-aspartate 4-semialdehyde + phosphate + NADP(+) = 4-phospho-L-aspartate + NADPH + H(+) [RHEA:24284]
Step 3 of 4: 4-hydroxy-tetrahydrodipicolinate synthase (EC 4.3.3.7). Genes: dapA (PMYN1_Chma394, A0A1L5YC12)
  L-aspartate 4-semialdehyde + pyruvate = (2S,4S)-4-hydroxy-2,3,4,5-tetrahydrodipicolinate + H2O + H(+) [RHEA:34171]
